# Nicotinate and nicotinamide metabolism - Waddlia chondrophila
KEGG pathway wch00760
Organism: Waddlia chondrophila (Prokaryotes > Bacteria > Chlamydiota > Waddlia)
The steps and any description are KEGG's general ones. This genome's genes are matched to them by orthology.
Class: Metabolism > Metabolism of cofactors and vitamins

[NAD biosynthesis, aspartate => quinolinate => NAD (module M00115, partly present)]
1) L-Aspartate => Iminoaspartate. Reaction R00481 or R07410 or R07407. No gene is listed for this step.
2) Iminoaspartate => Quinolinate. Reaction R04292. No gene is listed for this step.
3) Quinolinate => Nicotinate D-ribonucleotide. Nicotinate D-ribonucleotide + Diphosphate + CO2 <=> Quinolinate + 5-Phospho-alpha-D-ribose 1-diphosphate (R03348, EC 2.4.2.19). Catalysed by nicotinate-nucleotide pyrophosphorylase (carboxylating): wcw_1395.
4) Nicotinate D-ribonucleotide <=> Deamino-NAD+. ATP + Nicotinate D-ribonucleotide <=> Diphosphate + Deamino-NAD+ (R03005, EC 2.7.7.18). Catalysed by nicotinate-nucleotide adenylyltransferase: wcw_1376.
5) Deamino-NAD+ => NAD+. ATP + Deamino-NAD+ + L-Glutamine + H2O <=> AMP + Diphosphate + NAD+ + L-Glutamate (R00257, EC 6.3.5.1). Catalysed by NAD+ synthase (glutamine-hydrolysing): wcw_0217.

[Further reactions]
- Succinate semialdehyde => Succinate. Succinate semialdehyde + NAD+ + H2O <=> Succinate + NADH + H+ (R00713, EC 1.2.1.16). Catalysed by succinate-semialdehyde dehydrogenase / glutarate-semialdehyde dehydrogenase: gabD (wcw_1841).
- Succinate semialdehyde => Succinate. Succinate semialdehyde + NADP+ + H2O <=> Succinate + NADPH + H+ (R00714, EC 1.2.1.16, 1.2.1.79). Catalysed by succinate-semialdehyde dehydrogenase / glutarate-semialdehyde dehydrogenase: gabD.
- Nicotinate D-ribonucleotide <=> Nicotinate. Nicotinate D-ribonucleotide + Diphosphate + ADP + Orthophosphate <=> Nicotinate + 5-Phospho-alpha-D-ribose 1-diphosphate + ATP + H2O + H+ (R01724, EC 6.3.4.21). Catalysed by nicotinate phosphoribosyltransferase: pncB (wcw_0536).
- Nicotinate D-ribonucleotide => Nicotinate D-ribonucleoside. Nicotinate D-ribonucleotide + H2O <=> Nicotinate D-ribonucleoside + Orthophosphate (R03346, EC 3.1.3.5). Catalysed by 5'/3'-nucleotidase: surE (wcw_0879).
- Nicotinamide => Nicotinate. Nicotinamide + H2O <=> Nicotinate + Ammonia (R01268, EC 3.5.1.19). Catalysed by nicotinamidase/pyrazinamidase: pncA (wcw_0538).
- Nicotinamide D-ribonucleotide <=> NAD+. ATP + Nicotinamide D-ribonucleotide <=> Diphosphate + NAD+ (R00137, EC 2.7.7.18). Catalysed by nicotinate-nucleotide adenylyltransferase: wcw_1376.
- NAD+ => NADP+. ATP + NAD+ <=> ADP + NADP+ (R00104, EC 2.7.1.23). Catalysed by NAD+ kinase: ppnK (wcw_1158).
- NAD+ <=> NADP+. NADPH + NAD+ <=> NADP+ + NADH (R00112, EC 1.6.1.1). Catalysed by NAD(P) transhydrogenase: sthA (wcw_0713).
- NAD+ <=> NADP+. NADPH + NAD+ + H+ <=> NADP+ + NADH + H+ (R13176, EC 7.1.1.1). Catalysed by proton-translocating NAD(P)+ transhydrogenase subunit alpha: pntA1 (wcw_0074), pntA3 (wcw_0075); proton-translocating NAD(P)+ transhydrogenase subunit beta: pntB (wcw_0073).
- Nicotinamide D-ribonucleotide => Nicotinamide-beta-riboside. Nicotinamide D-ribonucleotide + H2O <=> Nicotinamide-beta-riboside + Orthophosphate (R02323, EC 3.1.3.5). Catalysed by 5'/3'-nucleotidase: surE.

[Compounds on the reference map, across all species]
NAD+; NADP+; Pyruvate; Succinate; L-Aspartate; Glycerone phosphate; Fumarate; Nicotinamide; Propanoate; Succinate semialdehyde; Nicotinate; 4-Aminobutanoate; Nicotinamide D-ribonucleotide; Nicotine; Deamino-NAD+; 2,3-Dimethylmaleate; 6-Hydroxynicotinate; (S)-6-Hydroxynicotine; 2,5-Dihydroxypyridine; Nicotinate D-ribonucleotide; 6-Hydroxypseudooxynicotine; Maleic acid; Maleamate; Methylitaconate; 1-Methylnicotinamide; 2-Methyleneglutarate; (R)-6-Hydroxynicotine; 2,6-Dihydroxypyridine; Nicotinamide-beta-riboside; 2,3,6-Trihydroxypyridine; (2R,3S)-2,3-Dimethylmalate; Quinolinate; 6-Oxo-1,4,5,6-tetrahydronicotinate; Nicotinurate; Iminoaspartate; Nicotinate D-ribonucleoside; N1-Methyl-2-pyridone-5-carboxamide; N1-Methyl-4-pyridone-5-carboxamide; 1-Methylpyrrolinium; 2,6-Dihydroxynicotinate; 2,6-Dihydroxypseudooxynicotine; 4-Methylaminobutyrate; 2,6-Dihydroxy-N-methylmyosmine; Blue pigment; 2-Formylglutarate; (R)-Nicotine; (S)-2-(Hydroxymethyl)glutarate; N-Formylmaleamic acid; 4-Oxo-1-(3-pyridyl)-1-butanone; 3-Succinoylpyridine; 6-Hydroxy-3-succinoylpyridine; Pseudooxynicotine; 3,3'-Bipyridine-2,2',5,5',6,6'-hexol; 5-(N-Methyl-4,5-dihydro-1H-pyrrol-2-yl)pyridin-2-ol; N-Methylmyosmine

[Related pathways]
- Citrate cycle (TCA cycle); Alanine, aspartate and glutamate metabolism; Tryptophan metabolism; Pyruvate metabolism
